# Biotin metabolism - Spirosoma montaniterrae
KEGG pathway smon00780
Organism: Spirosoma montaniterrae (Prokaryotes > Bacteria > Bacteroidota > Spirosoma)
The steps and any description are KEGG's general ones. This genome's genes are matched to them by orthology.
Class: Metabolism > Metabolism of cofactors and vitamins

Biotin biosynthesis, pimeloyl-ACP/CoA => biotin (module M00123, complete in this genome)
1) Pimeloyl-[acyl-carrier protein] => 8-Amino-7-oxononanoate. Pimeloyl-[acyl-carrier protein] + L-Alanine <=> 8-Amino-7-oxononanoate + Acyl-carrier protein + CO2 (R10124, EC 2.3.1.47). Catalysed by 8-amino-7-oxononanoate synthase: AWR27_15970, AWR27_19860.
2) New starting compound: Pimeloyl-CoA => 8-Amino-7-oxononanoate. Pimeloyl-CoA + L-Alanine <=> 8-Amino-7-oxononanoate + CoA + CO2 (R03210, EC 2.3.1.47). Catalysed by 8-amino-7-oxononanoate synthase: AWR27_15970, AWR27_19860.
3) 8-Amino-7-oxononanoate => 7,8-Diaminononanoate. S-Adenosyl-L-methionine + 8-Amino-7-oxononanoate <=> S-Adenosyl-4-methylthio-2-oxobutanoate + 7,8-Diaminononanoate (R03231, EC 2.6.1.62). Catalysed by adenosylmethionine---8-amino-7-oxononanoate aminotransferase: AWR27_22590.
4) 7,8-Diaminononanoate => Dethiobiotin. ATP + 7,8-Diaminononanoate + CO2 <=> ADP + Orthophosphate + Dethiobiotin (R03182, EC 6.3.3.3). Catalysed by dethiobiotin synthetase: AWR27_19865.
5) Dethiobiotin => Biotin. Dethiobiotin + Sulfur donor + 2 S-Adenosyl-L-methionine + 2 e- + 2 H+ <=> Biotin + 2 L-Methionine + 2 5'-Deoxyadenosine (R01078, EC 2.8.1.6). Catalysed by biotin synthase: AWR27_07235.

Pimeloyl-ACP biosynthesis, BioC-BioH pathway, malonyl-ACP => pimeloyl-ACP (module M00572, partly present)
1) Malonyl-[acyl-carrier protein] => Malonyl-[acp] methyl ester. Reaction R09543. No gene is listed for this step.
2) Malonyl-[acp] methyl ester => 3-Ketoglutaryl-[acp] methyl ester. Malonyl-[acp] methyl ester + Malonyl-[acyl-carrier protein] <=> 3-Ketoglutaryl-[acp] methyl ester + CO2 + Acyl-carrier protein (R10115, EC 2.3.1.179). Catalysed by 3-oxoacyl-[acyl-carrier-protein] synthase II: AWR27_19075.
3) 3-Ketoglutaryl-[acp] methyl ester => 3-Hydroxyglutaryl-[acp] methyl ester. 3-Ketoglutaryl-[acp] methyl ester + NADPH + H+ <=> 3-Hydroxyglutaryl-[acp] methyl ester + NADP+ (R10116, EC 1.1.1.100). Catalysed by 3-oxoacyl-[acyl-carrier protein] reductase: AWR27_09765, AWR27_10740, AWR27_11130, AWR27_14385.
4) 3-Hydroxyglutaryl-[acp] methyl ester => Enoylglutaryl-[acp] methyl ester. Reaction R10117. No gene is listed for this step.
5) Enoylglutaryl-[acp] methyl ester => Glutaryl-[acp] methyl ester. Enoylglutaryl-[acp] methyl ester + NADPH + H+ <=> Glutaryl-[acp] methyl ester + NADP+ (R10118, EC 1.3.1.10). Catalysed by enoyl-[acyl-carrier protein] reductase I: AWR27_22615.
6) Glutaryl-[acp] methyl ester => 3-Ketopimeloyl-[acp] methyl ester. Glutaryl-[acp] methyl ester + Malonyl-[acyl-carrier protein] <=> 3-Ketopimeloyl-[acp] methyl ester + CO2 + Acyl-carrier protein (R10119, EC 2.3.1.179). Catalysed by 3-oxoacyl-[acyl-carrier-protein] synthase II: AWR27_19075.
7) 3-Ketopimeloyl-[acp] methyl ester => 3-Hydroxypimeloyl-[acp] methyl ester. 3-Ketopimeloyl-[acp] methyl ester + NADPH + H+ <=> 3-Hydroxypimeloyl-[acp] methyl ester + NADP+ (R10120, EC 1.1.1.100). Catalysed by 3-oxoacyl-[acyl-carrier protein] reductase: AWR27_09765, AWR27_10740, AWR27_11130, AWR27_14385.
8) 3-Hydroxypimeloyl-[acp] methyl ester => Enoylpimeloyl-[acp] methyl ester. Reaction R10121. No gene is listed for this step.
9) Enoylpimeloyl-[acp] methyl ester => Pimeloyl-[acyl-carrier protein] methyl ester. Enoylpimeloyl-[acp] methyl ester + NADPH + H+ <=> Pimeloyl-[acyl-carrier protein] methyl ester + NADP+ (R10122, EC 1.3.1.10). Catalysed by enoyl-[acyl-carrier protein] reductase I: AWR27_22615.
10) Pimeloyl-[acyl-carrier protein] methyl ester => Pimeloyl-[acyl-carrier protein]. Reaction R09725. No gene is listed for this step.

Further reactions
  8-Amino-7-(carboxyamino)nonanoate => Dethiobiotin. 8-Amino-7-(carboxyamino)nonanoate + ATP <=> Dethiobiotin + ADP + Orthophosphate (R12934, EC 6.3.3.3). Catalysed by dethiobiotin synthetase: AWR27_19865.
  Biotin => Biotinyl-5'-AMP. ATP + Biotin <=> Diphosphate + Biotinyl-5'-AMP (R01074, EC 6.3.4.15). Catalysed by BirA family transcriptional regulator, biotin operon repressor / biotin---[acetyl-CoA-carboxylase] ligase: AWR27_02220.
  Biotinyl-5'-AMP => Holo-[carboxylase]. Biotinyl-5'-AMP + Apo-[carboxylase] <=> AMP + Holo-[carboxylase] (R05145, EC 6.3.4.15). Catalysed by BirA family transcriptional regulator, biotin operon repressor / biotin---[acetyl-CoA-carboxylase] ligase: AWR27_02220.

Modules complete in this genome
  Biotin biosynthesis, pimeloyl-ACP/CoA => biotin (M00123)
